MapMan bin: C1-metabolism > tetrahydrofolate synthase
Species: Eucalyptus grandis
Database: MapMan bin assignment (MapMan 3, Phytozome 201)
Identifier: 25.8
Parent bin: C1-metabolism

Genes assigned to this bin (3):
- LOC104422545 (folylpolyglutamate synthase)
- LOC104444539 (folylpolyglutamate synthase)
- XM_030628704.1
